Aga
Organism: Rattus norvegicus (translated from human by orthology)
Modification: phosphorylation
Evidence: text mining, prediction, high-throughput screens or automatic expansion of pathway diagrams; not curated as such by hand; the effect may be indirect

Proteins and sites reported downstream:
Gja1: Ser368 [REACH, Sparser; PMID 21630325]